L-valine biosynthesis in Paenibacillus validus

Class: Amino-acid biosynthesis. Proteins placed by automatic annotation (unreviewed entries).

Sub-pathway: L-valine from pyruvate
Step 1 of 4: acetolactate synthase (EC 2.2.1.6). Genes: ilvN (GNP93_23325, A0A7X2ZEP5), ilvB (GNP93_23320, A0A7X2ZEQ2)
  2 pyruvate + H(+) = (2S)-2-acetolactate + CO2 [RHEA:25249]
Step 2 of 4: ketol-acid reductoisomerase (NADP(+)) (EC 1.1.1.86); ketol-acid reductoisomerase [NAD(P)(+)] (EC 1.1.1.383). Genes: ilvC (GNP93_23330, A0A7X2ZEP7)
  (2R)-2,3-dihydroxy-3-methylbutanoate + NADP(+) = (2S)-2-acetolactate + NADPH + H(+) [RHEA:22068]
  (2R,3R)-2,3-dihydroxy-3-methylpentanoate + NADP(+) = (S)-2-ethyl-2-hydroxy-3-oxobutanoate + NADPH + H(+) [RHEA:13493]
Step 3 of 4: dihydroxy-acid dehydratase (EC 4.2.1.9). Genes: ilvD (GNP93_09220, A0A7X2Z9J3)
  (2R,3R)-2,3-dihydroxy-3-methylpentanoate = (S)-3-methyl-2-oxopentanoate + H2O [RHEA:27694]
  (2R)-2,3-dihydroxy-3-methylbutanoate = 3-methyl-2-oxobutanoate + H2O [RHEA:24809]
Step 4 of 4: branched-chain-amino-acid transaminase (EC 2.6.1.42). Genes: ilvE (GNP93_00520, A0A7X2Z6A4)
  L-leucine + 2-oxoglutarate = 4-methyl-2-oxopentanoate + L-glutamate [RHEA:18321]
  L-valine + 2-oxoglutarate = 3-methyl-2-oxobutanoate + L-glutamate [RHEA:24813]
  L-isoleucine + 2-oxoglutarate = (S)-3-methyl-2-oxopentanoate + L-glutamate [RHEA:24801]
